MapMan bin: Protein homeostasis > ubiquitin-proteasome system > ubiquitin-fold protein deconjugation > ubiquitin deconjugation > UBP deubiquitinase activities > deubiquitinase (UBP26)
Species: Trifolium pratense
Database: MapMan bin assignment (PLAZA 5.0)
Identifier: 19.2.3.1.1.11
Parent bin: Protein homeostasis > ubiquitin-proteasome system > ubiquitin-fold protein deconjugation > ubiquitin deconjugation > UBP deubiquitinase activities

Genes assigned to this bin (5):
- TPR.G1019
- TPR.G12432
- TPR.G21961
- TPR.G35198
- TPR.G36582
